Hydrogen sulfide biosynthesis in Mycobacterium longobardum

Class: Sulfur metabolism. Proteins placed by automatic annotation (unreviewed entries).

Sub-pathway: sulfite from sulfate
Step 1 of 3: sulfate adenylyltransferase (EC 2.7.7.4). Genes: cysD (AWC16_00905, A0A1X1Y6S8)
  sulfate + ATP + H(+) = adenosine 5'-phosphosulfate + diphosphate [RHEA:18133]
Step 1 of 3: sulfate adenylyltransferase (EC 2.7.7.4); adenylyl-sulfate kinase (EC 2.7.1.25). Genes: cysN (AWC16_00900, A0A1X1Y6U8)
  sulfate + ATP + H(+) = adenosine 5'-phosphosulfate + diphosphate [RHEA:18133]
  adenosine 5'-phosphosulfate + ATP = 3'-phosphoadenylyl sulfate + ADP + H(+) [RHEA:24152]
